A KEGG organism pathway
Organism: Neokomagataea tanensis (Prokaryotes > Bacteria > Alphaproteobacteria > Neokomagataea)
Genes are placed on KEGG's reference pathway by orthology. The organism may not use every step.

Reaction sequence 1:
1) Acetyl-[acyl-carrier protein] + Malonyl-[acyl-carrier protein] => Acetoacetyl-[acp]. Acetyl-[acyl-carrier protein] + Malonyl-[acyl-carrier protein] <=> Acetoacetyl-[acp] + CO2 + Acyl-carrier protein (R04355, EC 2.3.1.179). Catalysed by 3-oxoacyl-[acyl-carrier-protein] synthase II: fabF (D5366_02185).
2) Acetoacetyl-[acp] <=> (3R)-3-Hydroxybutanoyl-[acyl-carrier protein]. (3R)-3-Hydroxybutanoyl-[acyl-carrier protein] + NADP+ <=> Acetoacetyl-[acp] + NADPH + H+ (R04533, EC 1.1.1.100). Catalysed by 3-oxoacyl-[acyl-carrier protein] reductase: fabG (D5366_02195).
3) (3R)-3-Hydroxybutanoyl-[acyl-carrier protein] <=> But-2-enoyl-[acyl-carrier protein]. (3R)-3-Hydroxybutanoyl-[acyl-carrier protein] <=> But-2-enoyl-[acyl-carrier protein] + H2O (R04428, EC 4.2.1.59). Catalysed by 3-hydroxyacyl-[acyl-carrier-protein] dehydratase: fabZ (D5366_05930).
4) But-2-enoyl-[acyl-carrier protein] <=> Butyryl-[acp]. Butyryl-[acp] + NAD+ <=> But-2-enoyl-[acyl-carrier protein] + NADH + H+ (R04429, EC 1.3.1.9). Catalysed by enoyl-[acyl-carrier protein] reductase I: fabI (D5366_09560); enoyl-[acyl-carrier protein] reductase II: D5366_00195. Alternatively: Butyryl-[acp] + NADP+ <=> But-2-enoyl-[acyl-carrier protein] + NADPH + H+ (R04430, EC 1.3.1.10). Catalysed by enoyl-[acyl-carrier protein] reductase I: fabI.
5) Butyryl-[acp] + Malonyl-[acyl-carrier protein] => 3-Oxohexanoyl-[acp]. Butyryl-[acp] + Malonyl-[acyl-carrier protein] <=> 3-Oxohexanoyl-[acp] + CO2 + Acyl-carrier protein (R04952, EC 2.3.1.179). Catalysed by 3-oxoacyl-[acyl-carrier-protein] synthase II: fabF.
6) 3-Oxohexanoyl-[acp] <=> (3R)-3-Hydroxyhexanoyl-[acyl-carrier protein]. (3R)-3-Hydroxyhexanoyl-[acyl-carrier protein] + NADP+ <=> 3-Oxohexanoyl-[acp] + NADPH + H+ (R04953, EC 1.1.1.100). Catalysed by 3-oxoacyl-[acyl-carrier protein] reductase: fabG.
7) (3R)-3-Hydroxyhexanoyl-[acyl-carrier protein] <=> trans-Hex-2-enoyl-[acp]. (3R)-3-Hydroxyhexanoyl-[acyl-carrier protein] <=> trans-Hex-2-enoyl-[acp] + H2O (R04954, EC 4.2.1.59). Catalysed by 3-hydroxyacyl-[acyl-carrier-protein] dehydratase: fabZ.
8) trans-Hex-2-enoyl-[acp] <=> Hexanoyl-[acp]. Hexanoyl-[acp] + NAD+ <=> trans-Hex-2-enoyl-[acp] + NADH + H+ (R04955, EC 1.3.1.9). Catalysed by enoyl-[acyl-carrier protein] reductase I: fabI; enoyl-[acyl-carrier protein] reductase II: D5366_00195. Alternatively: Hexanoyl-[acp] + NADP+ <=> trans-Hex-2-enoyl-[acp] + NADPH + H+ (R04956, EC 1.3.1.10). Catalysed by enoyl-[acyl-carrier protein] reductase I: fabI.
9) Hexanoyl-[acp] + Malonyl-[acyl-carrier protein] => 3-Oxooctanoyl-[acp]. Hexanoyl-[acp] + Malonyl-[acyl-carrier protein] <=> 3-Oxooctanoyl-[acp] + CO2 + Acyl-carrier protein (R04957, EC 2.3.1.179). Catalysed by 3-oxoacyl-[acyl-carrier-protein] synthase II: fabF.
10) 3-Oxooctanoyl-[acp] <=> (3R)-3-Hydroxyoctanoyl-[acyl-carrier protein]. (3R)-3-Hydroxyoctanoyl-[acyl-carrier protein] + NADP+ <=> 3-Oxooctanoyl-[acp] + NADPH + H+ (R04536, EC 1.1.1.100). Catalysed by 3-oxoacyl-[acyl-carrier protein] reductase: fabG.
11) (3R)-3-Hydroxyoctanoyl-[acyl-carrier protein] <=> trans-Oct-2-enoyl-[acp]. (3R)-3-Hydroxyoctanoyl-[acyl-carrier protein] <=> trans-Oct-2-enoyl-[acp] + H2O (R04537, EC 4.2.1.59). Catalysed by 3-hydroxyacyl-[acyl-carrier-protein] dehydratase: fabZ.
12) trans-Oct-2-enoyl-[acp] <=> Octanoyl-[acp]. Octanoyl-[acp] + NAD+ <=> trans-Oct-2-enoyl-[acp] + NADH + H+ (R04958, EC 1.3.1.9). Catalysed by enoyl-[acyl-carrier protein] reductase I: fabI; enoyl-[acyl-carrier protein] reductase II: D5366_00195. Alternatively: Octanoyl-[acp] + NADP+ <=> trans-Oct-2-enoyl-[acp] + NADPH + H+ (R04959, EC 1.3.1.10). Catalysed by enoyl-[acyl-carrier protein] reductase I: fabI.
13) Octanoyl-[acp] + Malonyl-[acyl-carrier protein] => 3-Oxodecanoyl-[acp]. Octanoyl-[acp] + Malonyl-[acyl-carrier protein] <=> 3-Oxodecanoyl-[acp] + CO2 + Acyl-carrier protein (R04960, EC 2.3.1.179). Catalysed by 3-oxoacyl-[acyl-carrier-protein] synthase II: fabF.
14) 3-Oxodecanoyl-[acp] <=> (3R)-3-Hydroxydecanoyl-[acyl-carrier protein]. (3R)-3-Hydroxydecanoyl-[acyl-carrier protein] + NADP+ <=> 3-Oxodecanoyl-[acp] + NADPH (R04534, EC 1.1.1.100). Catalysed by 3-oxoacyl-[acyl-carrier protein] reductase: fabG.
15) (3R)-3-Hydroxydecanoyl-[acyl-carrier protein] <=> trans-Dec-2-enoyl-[acp]. (3R)-3-Hydroxydecanoyl-[acyl-carrier protein] <=> trans-Dec-2-enoyl-[acp] + H2O (R04535, EC 4.2.1.59). Catalysed by 3-hydroxyacyl-[acyl-carrier-protein] dehydratase: fabZ.
16) trans-Dec-2-enoyl-[acp] <=> Decanoyl-[acp]. Decanoyl-[acp] + NAD+ <=> trans-Dec-2-enoyl-[acp] + NADH + H+ (R04961, EC 1.3.1.9). Catalysed by enoyl-[acyl-carrier protein] reductase I: fabI; enoyl-[acyl-carrier protein] reductase II: D5366_00195. Alternatively: Decanoyl-[acp] + NADP+ <=> trans-Dec-2-enoyl-[acp] + NADPH + H+ (R04962, EC 1.3.1.10). Catalysed by enoyl-[acyl-carrier protein] reductase I: fabI.
17) Decanoyl-[acp] + Malonyl-[acyl-carrier protein] => 3-Oxododecanoyl-[acp]. Decanoyl-[acp] + Malonyl-[acyl-carrier protein] <=> 3-Oxododecanoyl-[acp] + CO2 + Acyl-carrier protein (R04963, EC 2.3.1.179). Catalysed by 3-oxoacyl-[acyl-carrier-protein] synthase II: fabF.
18) 3-Oxododecanoyl-[acp] <=> (3R)-3-Hydroxydodecanoyl-[acyl-carrier protein]. (3R)-3-Hydroxydodecanoyl-[acyl-carrier protein] + NADP+ <=> 3-Oxododecanoyl-[acp] + NADPH + H+ (R04964, EC 1.1.1.100). Catalysed by 3-oxoacyl-[acyl-carrier protein] reductase: fabG.
19) (3R)-3-Hydroxydodecanoyl-[acyl-carrier protein] <=> trans-Dodec-2-enoyl-[acp]. (3R)-3-Hydroxydodecanoyl-[acyl-carrier protein] <=> trans-Dodec-2-enoyl-[acp] + H2O (R04965, EC 4.2.1.59). Catalysed by 3-hydroxyacyl-[acyl-carrier-protein] dehydratase: fabZ.
20) trans-Dodec-2-enoyl-[acp] <=> Dodecanoyl-[acyl-carrier protein]. Dodecanoyl-[acyl-carrier protein] + NAD+ <=> trans-Dodec-2-enoyl-[acp] + NADH + H+ (R04724, EC 1.3.1.9). Catalysed by enoyl-[acyl-carrier protein] reductase I: fabI; enoyl-[acyl-carrier protein] reductase II: D5366_00195. Alternatively: Dodecanoyl-[acyl-carrier protein] + NADP+ <=> trans-Dodec-2-enoyl-[acp] + NADPH + H+ (R04725, EC 1.3.1.10). Catalysed by enoyl-[acyl-carrier protein] reductase I: fabI.
21) Dodecanoyl-[acyl-carrier protein] + Malonyl-[acyl-carrier protein] => 3-Oxotetradecanoyl-[acp]. Dodecanoyl-[acyl-carrier protein] + Malonyl-[acyl-carrier protein] <=> 3-Oxotetradecanoyl-[acp] + CO2 + Acyl-carrier protein (R04726, EC 2.3.1.179). Catalysed by 3-oxoacyl-[acyl-carrier-protein] synthase II: fabF.
22) 3-Oxotetradecanoyl-[acp] <=> (3R)-3-Hydroxytetradecanoyl-[acyl-carrier protein]. (3R)-3-Hydroxytetradecanoyl-[acyl-carrier protein] + NADP+ <=> 3-Oxotetradecanoyl-[acp] + NADPH + H+ (R04566, EC 1.1.1.100). Catalysed by 3-oxoacyl-[acyl-carrier protein] reductase: fabG.
23) (3R)-3-Hydroxytetradecanoyl-[acyl-carrier protein] <=> trans-Tetradec-2-enoyl-[acp]. (3R)-3-Hydroxytetradecanoyl-[acyl-carrier protein] <=> trans-Tetradec-2-enoyl-[acp] + H2O (R04568, EC 4.2.1.59). Catalysed by 3-hydroxyacyl-[acyl-carrier-protein] dehydratase: fabZ.
24) trans-Tetradec-2-enoyl-[acp] <=> Tetradecanoyl-[acp]. Tetradecanoyl-[acp] + NAD+ <=> trans-Tetradec-2-enoyl-[acp] + NADH + H+ (R04966, EC 1.3.1.9). Catalysed by enoyl-[acyl-carrier protein] reductase I: fabI; enoyl-[acyl-carrier protein] reductase II: D5366_00195. Alternatively: Tetradecanoyl-[acp] + NADP+ <=> trans-Tetradec-2-enoyl-[acp] + NADPH + H+ (R04967, EC 1.3.1.10). Catalysed by enoyl-[acyl-carrier protein] reductase I: fabI.
25) Tetradecanoyl-[acp] + Malonyl-[acyl-carrier protein] => 3-Oxohexadecanoyl-[acp]. Tetradecanoyl-[acp] + Malonyl-[acyl-carrier protein] <=> 3-Oxohexadecanoyl-[acp] + CO2 + Acyl-carrier protein (R04968, EC 2.3.1.179). Catalysed by 3-oxoacyl-[acyl-carrier-protein] synthase II: fabF.
26) 3-Oxohexadecanoyl-[acp] <=> (3R)-3-Hydroxypalmitoyl-[acyl-carrier protein]. (3R)-3-Hydroxypalmitoyl-[acyl-carrier protein] + NADP+ <=> 3-Oxohexadecanoyl-[acp] + NADPH + H+ (R04543, EC 1.1.1.100). Catalysed by 3-oxoacyl-[acyl-carrier protein] reductase: fabG.
27) (3R)-3-Hydroxypalmitoyl-[acyl-carrier protein] <=> trans-Hexadec-2-enoyl-[acp]. (3R)-3-Hydroxypalmitoyl-[acyl-carrier protein] <=> trans-Hexadec-2-enoyl-[acp] + H2O (R04544, EC 4.2.1.59). Catalysed by 3-hydroxyacyl-[acyl-carrier-protein] dehydratase: fabZ.
28) trans-Hexadec-2-enoyl-[acp] <=> Hexadecanoyl-[acp]. Hexadecanoyl-[acp] + NAD+ <=> trans-Hexadec-2-enoyl-[acp] + NADH + H+ (R04969, EC 1.3.1.9). Catalysed by enoyl-[acyl-carrier protein] reductase I: fabI; enoyl-[acyl-carrier protein] reductase II: D5366_00195. Alternatively: Hexadecanoyl-[acp] + NADP+ <=> trans-Hexadec-2-enoyl-[acp] + NADPH + H+ (R04970, EC 1.3.1.10). Catalysed by enoyl-[acyl-carrier protein] reductase I: fabI.

Reaction sequence 2 (genes listed for only part of it):
1) Acetyl-CoA <=> Malonyl-CoA. ATP + Acetyl-CoA + HCO3- <=> ADP + Orthophosphate + Malonyl-CoA (R00742, EC 6.4.1.2). Catalysed by acetyl-CoA carboxylase, biotin carboxylase subunit: D5366_08565, accC (D5366_06930), accC (D5366_10040); acetyl-CoA carboxylase carboxyl transferase subunit alpha: D5366_05795; acetyl-CoA carboxylase carboxyl transferase subunit beta: D5366_03560; acetyl-CoA carboxylase biotin carboxyl carrier protein: D5366_10045, D5366_08560, D5366_06925, D5366_10035.
2) Malonyl-CoA => Malonyl-[acyl-carrier protein]. Malonyl-CoA + Acyl-carrier protein <=> CoA + Malonyl-[acyl-carrier protein] (R01626, EC 2.3.1.39). Catalysed by [acyl-carrier-protein] S-malonyltransferase: fabD (D5366_02200).
3) From the substrate of step 1: Acetyl-CoA => Acetyl-[acyl-carrier protein]. Reaction R01624. No gene is listed for this step.
4) Acetyl-[acyl-carrier protein] + Malonyl-[acyl-carrier protein] => Acetoacetyl-[acp]. Reaction R04355 (fabF), as in step 1 of reaction sequence 1.
- Alternative to steps 3-4: Acetyl-CoA + Malonyl-[acyl-carrier protein] => Acetoacetyl-[acp]. Acetyl-CoA + Malonyl-[acyl-carrier protein] <=> Acetoacetyl-[acp] + CoA + CO2 (R10707, EC 2.3.1.180). Catalysed by 3-oxoacyl-[acyl-carrier-protein] synthase III: D5366_00600.

Further reactions:
- Acyl-[acyl-carrier protein] + Malonyl-[acyl-carrier protein] => 3-Oxoacyl-[acyl-carrier protein]. Acyl-[acyl-carrier protein] + Malonyl-[acyl-carrier protein] <=> 3-Oxoacyl-[acyl-carrier protein] + CO2 + Acyl-carrier protein (R02768, EC 2.3.1.179). Catalysed by 3-oxoacyl-[acyl-carrier-protein] synthase II: fabF.
- 3-Oxoacyl-[acyl-carrier protein] <=> (3R)-3-Hydroxyacyl-[acyl-carrier protein]. (3R)-3-Hydroxyacyl-[acyl-carrier protein] + NADP+ <=> 3-Oxoacyl-[acyl-carrier protein] + NADPH + H+ (R02767, EC 1.1.1.100). Catalysed by 3-oxoacyl-[acyl-carrier protein] reductase: fabG.
- (3R)-3-Hydroxyacyl-[acyl-carrier protein] <=> trans-2,3-Dehydroacyl-[acyl-carrier protein]. (3R)-3-Hydroxyacyl-[acyl-carrier protein] <=> trans-2,3-Dehydroacyl-[acyl-carrier protein] + H2O (R10208, EC 4.2.1.59). Catalysed by 3-hydroxyacyl-[acyl-carrier-protein] dehydratase: fabZ.
- trans-2,3-Dehydroacyl-[acyl-carrier protein] <=> Acyl-[acyl-carrier protein]. Acyl-[acyl-carrier protein] + NAD+ <=> trans-2,3-Dehydroacyl-[acyl-carrier protein] + NADH + H+ (R01403, EC 1.3.1.9). Catalysed by enoyl-[acyl-carrier protein] reductase I: fabI; enoyl-[acyl-carrier protein] reductase II: D5366_00195.
- trans-2,3-Dehydroacyl-[acyl-carrier protein] <=> Acyl-[acyl-carrier protein]. Acyl-[acyl-carrier protein] + NADP+ <=> trans-2,3-Dehydroacyl-[acyl-carrier protein] + NADPH + H+ (R01404, EC 1.3.1.10). Catalysed by enoyl-[acyl-carrier protein] reductase I: fabI.
- Hexadecanoyl-[acp] + Malonyl-[acyl-carrier protein] => 3-Oxostearoyl-[acp]. Hexadecanoyl-[acp] + Malonyl-[acyl-carrier protein] <=> 3-Oxostearoyl-[acp] + Acyl-carrier protein + CO2 (R07762, EC 2.3.1.179). Catalysed by 3-oxoacyl-[acyl-carrier-protein] synthase II: fabF.
- 3-Oxostearoyl-[acp] <=> (3R)-3-Hydroxyoctadecanoyl-[acyl-carrier protein]. 3-Oxostearoyl-[acp] + NADPH + H+ <=> (3R)-3-Hydroxyoctadecanoyl-[acyl-carrier protein] + NADP+ (R07763, EC 1.1.1.100). Catalysed by 3-oxoacyl-[acyl-carrier protein] reductase: fabG.
- (3R)-3-Hydroxyoctadecanoyl-[acyl-carrier protein] <=> (2E)-Octadecenoyl-[acp]. (3R)-3-Hydroxyoctadecanoyl-[acyl-carrier protein] <=> (2E)-Octadecenoyl-[acp] + H2O (R07764, EC 2.3.1.-, 4.2.1.-). Catalysed by 3-hydroxyacyl-[acyl-carrier-protein] dehydratase: fabZ.
- (2E)-Octadecenoyl-[acp] <=> Octadecanoyl-[acyl-carrier protein]. (2E)-Octadecenoyl-[acp] + NADH + H+ <=> Octadecanoyl-[acyl-carrier protein] + NAD+ (R07765, EC 1.3.1.9). Catalysed by enoyl-[acyl-carrier protein] reductase I: fabI; enoyl-[acyl-carrier protein] reductase II: D5366_00195.

Other genes on the map:
- D5366_02190: acyl carrier protein [K02078]
- D5366_07400: acyl carrier protein [K02078]

This pathway is Fatty acid biosynthesis - Neokomagataea tanensis.
KEGG pathway ntn00061
Class: Metabolism > Lipid metabolism

Modules complete in this genome:
- Fatty acid biosynthesis, initiation (M00082)
- Fatty acid biosynthesis, elongation (M00083)
